Fatty acid biosynthesis in Homoserinimonas hongtaonis

Class: Lipid metabolism. Proteins placed by automatic annotation (unreviewed entries).

Member: beta-ketoacyl-[acyl-carrier-protein] synthase I (EC 2.3.1.41); beta-ketoacyl-[acyl-carrier-protein] synthase II (EC 2.3.1.179). Genes: DF220_02430 (A0A2U1SYW2)
  a fatty acyl-[ACP] + malonyl-[ACP] + H(+) = a 3-oxoacyl-[ACP] + holo-[ACP] + CO2 [RHEA:22836]
  (9Z)-hexadecenoyl-[ACP] + malonyl-[ACP] + H(+) = 3-oxo-(11Z)-octadecenoyl-[ACP] + holo-[ACP] + CO2 [RHEA:55040]
Other members. Genes: acpP (DF220_02425, A0A2U1SYW3)
